Organism: Gossypium hirsutum
Source: MapMan bin assignment (PLAZA 5.0)

Genes assigned to this bin (11):
Gohir.A02G010300 Gohir.A02G068203 Gohir.A02G092100 Gohir.A09G210300 Gohir.A10G141450 Gohir.D01G142900 Gohir.D02G010600 Gohir.D02G074500 Gohir.D02G108700 Gohir.D09G203700 Gohir.D10G125400

MapMan bin: Enzyme classification > EC_5 isomerases > EC_5.4 intramolecular transferase
Identifier: 50.5.4
Parent bin: Enzyme classification > EC_5 isomerases
